One subsystem of EMBL GEMs Pseudonocardia spinosispora DSM 44797, a genome-scale metabolic model of Pseudonocardia spinosispora DSM 44797: 8 reactions and 11 genes.
The model file names no subsystems; reactions are grouped by the subsystem or pathway that their identifiers have in BiGG, VMH, KEGG or MetaCyc, so a group may be only a fragment of its pathway.

reaction | equation | compartment | EC | gene rule | PMID
Isocitrate lyase | Isocitrate → Glyoxylate + Succinate | cytosol | 4.1.3.1 | WP_028937800.1 or WP_051342039.1 | -
Malate synthase | Acetyl-CoA + Glyoxylate + H2O → CoA + H+ + L-Malate | cytosol | 2.3.3.9 | WP_037074654.1 | -
Malic enzyme (NAD) | L-Malate + NAD+ → CO2 + NADH + Pyruvate | cytosol | 1.1.1.39 | WP_064743100.1 | -
Malic enzyme (NADP) | L-Malate + NADP+ → CO2 + NADPH + Pyruvate | cytosol | 1.1.1.40 | WP_028934427.1 or WP_064743100.1 | -
Inorganic diphosphatase | H2O + Diphosphate → H+ + 2 Phosphate | cytosol | 3.6.1.1 | WP_051341970.1 or WP_051342245.1 or WP_051343037.1 or WP_051343218.1 | -
Inorganic triphosphatase | H2O + Inorganic triphosphate → H+ + Phosphate + Diphosphate | cytosol | 3.6.1.25 | WP_051342245.1 or WP_051343037.1 | -
Phosphoenolpyruvate carboxylase | CO2 + H2O + Phosphoenolpyruvate → H+ + Oxaloacetate + Phosphate | cytosol | 4.1.1.31 | WP_028932768.1 | -
Phosphoenolpyruvate carboxykinase | ATP + Oxaloacetate → ADP + CO2 + Phosphoenolpyruvate | cytosol | 4.1.1.49 | WP_028934291.1 | -

Genes: WP_028937800.1, WP_051342039.1, WP_037074654.1, WP_064743100.1, WP_028934427.1, WP_051341970.1, WP_051342245.1, WP_051343037.1, WP_051343218.1, WP_028932768.1, WP_028934291.1

Subsystem: Anaplerotic Reactions